Organism: Sphingobium herbicidovorans NBRC 16415. Proteins placed by automatic annotation (unreviewed entries).

Sub-pathway: isopentenyl diphosphate from 1-deoxy-D-xylulose 5-phosphate
Step 1 of 6: 1-deoxy-D-xylulose-5-phosphate reductoisomerase (EC 1.1.1.267). Genes: dxr (BV98_000283, A0A086PF64)
  2-C-methyl-D-erythritol 4-phosphate + NADP(+) = 1-deoxy-D-xylulose 5-phosphate + NADPH + H(+) [RHEA:13717]
Step 3 of 6: 4-(cytidine 5'-diphospho)-2-C-methyl-D-erythritol kinase (EC 2.7.1.148). Genes: ispE (BV98_003539, A0A086P5N5)
  4-CDP-2-C-methyl-D-erythritol + ATP = 4-CDP-2-C-methyl-D-erythritol 2-phosphate + ADP + H(+) [RHEA:18437]
Step 4 of 6: 2-C-methyl-D-erythritol 2,4-cyclodiphosphate synthase (EC 4.6.1.12); 2-C-methyl-D-erythritol 4-phosphate cytidylyltransferase (EC 2.7.7.60). Genes: ispDF (BV98_002098, A0A086P9T5)
  4-CDP-2-C-methyl-D-erythritol 2-phosphate = 2-C-methyl-D-erythritol 2,4-cyclic diphosphate + CMP [RHEA:23864]
  2-C-methyl-D-erythritol 4-phosphate + CTP + H(+) = 4-CDP-2-C-methyl-D-erythritol + diphosphate [RHEA:13429]
Step 5 of 6: (E)-4-hydroxy-3-methylbut-2-enyl-diphosphate synthase (flavodoxin) (EC 1.17.7.3). Genes: ispG (BV98_003723, A0A086P569)
  (2E)-4-hydroxy-3-methylbut-2-enyl diphosphate + oxidized [flavodoxin] + H2O + 2 H(+) = 2-C-methyl-D-erythritol 2,4-cyclic diphosphate + reduced [flavodoxin] [RHEA:43604]
Step 6 of 6: 4-hydroxy-3-methylbut-2-enyl diphosphate reductase (EC 1.17.7.4). Genes: ispH (BV98_000493, A0A086PE19)
  dimethylallyl diphosphate + 2 oxidized [2Fe-2S]-[ferredoxin] + H2O = (2E)-4-hydroxy-3-methylbut-2-enyl diphosphate + 2 reduced [2Fe-2S]-[ferredoxin] + 2 H(+) [RHEA:24825]
  isopentenyl diphosphate + 2 oxidized [2Fe-2S]-[ferredoxin] + H2O = (2E)-4-hydroxy-3-methylbut-2-enyl diphosphate + 2 reduced [2Fe-2S]-[ferredoxin] + 2 H(+) [RHEA:24488]

Pathway: isopentenyl diphosphate biosynthesis via DXP pathway (isoprenoid biosynthesis) in Sphingobium herbicidovorans NBRC 16415.
